Valine, leucine and isoleucine degradation in Anaerococcus nagyae
Subsystem of 1755241.3 (emmamglass/ProbioticsAndWomensHealth), a genome-scale metabolic model of Anaerococcus nagyae. It holds 8 reactions and 6 genes.
The model file names no subsystems; reactions are grouped by the subsystem or pathway that their identifiers have in BiGG, VMH, KEGG or MetaCyc, so a group may be only a fragment of its pathway.
Gene identifiers with a prefix, such as apr:Apre_0503, appear to be sequence matches in KEGG and can belong to other species.

- 3-Oxo-2-methylpropanoate + H2O + NAD <=> Methylmalonate + NADH + 2 H+ in the cytosol. (S)-Methylmalonate semialdehyde:NAD+ oxidoreductase (EC 1.2.1.3), encoded by apr:Apre_0503 or apr:Apre_1244 or apr:Apre_1153.
- 2-methyl-3-hydroxy-butyryl-CoA + NAD <=> NADH + H+ + 2-Methylacetoacetyl-CoA in the cytosol. (2S,3S)-3-hydroxy-2-methylbutanoyl-CoA:NAD+ oxidoreductase (EC 1.1.1.178, 1.1.1.35), encoded by apr:Apre_1169.
- 2-Methylacetoacetyl-CoA + CoA <=> Propionyl-CoA + Acetyl-CoA in the cytosol. Acetyl-Coa C-Acyltransferase (EC 2.3.1.16, 2.3.1.9), encoded by cct:CC1_30790.
- (2R)-3-hydroxy-2-methylpropanoate + NAD <=> (2S)-2-methyl-3-oxopropanoate + NADH + H+ in the cytosol. 3-Hydroxy-2-methylpropanoate:NAD+ oxidoreductase (EC 1.1.1.31, 1.1.1.35), encoded by apr:Apre_1169.
- Methacrylyl-CoA + H2O <=> (S)-3-Hydroxyisobutyryl-CoA in the cytosol. (S)-3-Hydroxyisobutyryl-CoA hydro-lyase (EC 4.2.1.17), encoded by caq:IM40_01880.
- H2O + Dimethylacryloyl-CoA <=> 3-Hydroxyisovaleryl-CoA in the cytosol. Enoyl-Coa Hydratase, 3-Hydroxyisovaleryl-Coa Forming (EC 4.2.1.17), encoded by caq:IM40_01880.
- 2-methyl-3-hydroxy-butyryl-CoA <=> Tiglyl-CoA + H2O in the cytosol. Unsaturated Acyl-Coa Hydratase (EC 4.2.1.17), encoded by caq:IM40_01880.
- 2-Oxoglutarate + L-Isoleucine <=> 3MOP + L-Glutamate in the cytosol. L-Isoleucine:2-oxoglutarate aminotransferase (EC 2.6.1.42), no gene assigned.

Genes: cct:CC1_30790, apr:Apre_0503, apr:Apre_1244, apr:Apre_1153, apr:Apre_1169, caq:IM40_01880